Organism: Falsochrobactrum ovis. Proteins placed by automatic annotation (unreviewed entries).

Sub-pathway: L-glutamate 5-semialdehyde from L-glutamate
Step 1 of 2: glutamate 5-kinase (EC 2.7.2.11). Genes: proB (C7374_104163, A0A364JW45)
  L-glutamate + ATP = L-glutamyl 5-phosphate + ADP [RHEA:14877]
Step 2 of 2: glutamate-5-semialdehyde dehydrogenase (EC 1.2.1.41). Genes: proA (C7374_104162, A0A364JW31)
  L-glutamate 5-semialdehyde + phosphate + NADP(+) = L-glutamyl 5-phosphate + NADPH + H(+) [RHEA:19541]

Sub-pathway: L-proline from L-glutamate 5-semialdehyde
Step 1 of 1: pyrroline-5-carboxylate reductase (EC 1.5.1.2). Genes: proC (C7374_11641, A0A364JSZ6)
  L-proline + NAD(+) = (S)-1-pyrroline-5-carboxylate + NADH + 2 H(+) [RHEA:14105]
  L-proline + NADP(+) = (S)-1-pyrroline-5-carboxylate + NADPH + 2 H(+) [RHEA:14109]
Step 1 of 1: pyrroline-5-carboxylate reductase (EC 1.5.1.2). Genes: proC (C7374_1244, A0A364JRM0)
  L-proline + NADP(+) = (S)-1-pyrroline-5-carboxylate + NADPH + 2 H(+) [RHEA:14109]
  L-proline + NAD(+) = (S)-1-pyrroline-5-carboxylate + NADH + 2 H(+) [RHEA:14105]

Pathway: L-proline biosynthesis (amino-acid biosynthesis) in Falsochrobactrum ovis.
